Organism: Mus musculus (translated from human by orthology)

Regulation collected from pathway and interaction resources:
Sp1 induces transcription of [this gene product] [ENCODE-distal, ExTRI, NTNU.Curated; PMID 21436258, 8268720, 8764573]
Usf1 (Upstream stimulatory factor 1) induces transcription of [this gene product] [ExTRI, HOCOMOCO, JASPAR, NTNU.Curated, RegNetwork, TRED, DoRothEA confidence C; PMID 11010817, 12235287]
Ar (Androgen receptor) regulates transcription of [this gene product] [HTRIdb; PMID 20610535]
Atf3 (Cyclic AMP-dependent transcription factor ATF-3) induces transcription of [this gene product] [ExTRI, NTNU.Curated; PMID 21900211]
E2f1 (Transcription factor E2F1) represses transcription of [this gene product] [ExTRI, NTNU.Curated; PMID 11559366]
E2f4 (Transcription factor E2F4) regulates transcription of [this gene product] [HTRIdb; PMID 17531812]
Egr2 (E3 SUMO-protein ligase EGR2) induces transcription of [this gene product] [ExTRI, NTNU.Curated; PMID 8268720]
Egr4 (Early growth response protein 4) induces transcription of [this gene product] [ExTRI, NTNU.Curated; PMID 8268720]
Foxo3 (Forkhead box protein O3) induces transcription of [this gene product] [ExTRI, NTNU.Curated; PMID 19608644]
Nr0b2 (Nuclear receptor subfamily 0 group B member 2) induces transcription of [this gene product] [NTNU.Curated; PMID 19887897]
Transcription factors without a cited paper, each regulates transcription of [this gene product]: Usf2 [JASPAR, RegNetwork, TRED, DoRothEA confidence C]
Binding partners, no direction known: Col4a6 [HPRD, SPIKE; PMID 8006028, 16189514]; F2 [HINT, HPRD; PMID 22618708, 12106474]

Target: Serpine2
Identifier: Q07235
Protein name: Glia-derived nexin